# Protein biosynthesis > ribosome biogenesis > rRNA biosynthesis > post-transcriptional rRNA modification > pseudouridylation > H/ACA small nucleolar ribonucleoprotein (snoRNP) rRNA pseudouridylation complex > pseudouridine synthase component Nap57/CBF5

Organism: Zea mays
Source: MapMan bin assignment (MapMan store resource 537)

Genes assigned to this bin (3):
- LOC107521957 (uncharacterized LOC107521957)
- LOC100502498 (H/ACA ribonucleoprotein complex subunit 4)
- LOC103649956 (H/ACA ribonucleoprotein complex subunit 4)

Identifier: 17.1.1.2.2.1.1
Parent bin: Protein biosynthesis > ribosome biogenesis > rRNA biosynthesis > post-transcriptional rRNA modification > pseudouridylation > H/ACA small nucleolar ribonucleoprotein (snoRNP) rRNA pseudouridylation complex
